L-valine biosynthesis in Comamonas aquatica DA1877

Class: Amino-acid biosynthesis. Proteins placed by automatic annotation (unreviewed entries).

Sub-pathway: L-valine from pyruvate
Step 1 of 4: acetolactate synthase (EC 2.2.1.6). Genes: AX13_16210 (A0A014NLT9), AX13_16205 (A0A014QBA3)
  2 pyruvate + H(+) = (2S)-2-acetolactate + CO2 [RHEA:25249]
Step 2 of 4: ketol-acid reductoisomerase (NADP(+)) (EC 1.1.1.86); ketol-acid reductoisomerase [NAD(P)(+)] (EC 1.1.1.383). Genes: ilvC (AX13_16200, A0A014MFC2)
  (2R)-2,3-dihydroxy-3-methylbutanoate + NADP(+) = (2S)-2-acetolactate + NADPH + H(+) [RHEA:22068]
  (2R,3R)-2,3-dihydroxy-3-methylpentanoate + NADP(+) = (S)-2-ethyl-2-hydroxy-3-oxobutanoate + NADPH + H(+) [RHEA:13493]
Step 3 of 4: dihydroxy-acid dehydratase (EC 4.2.1.9). Genes: ilvD (AX13_16385, A0A014QBE2)
  (2R)-2,3-dihydroxy-3-methylbutanoate = 3-methyl-2-oxobutanoate + H2O [RHEA:24809]
  (2R,3R)-2,3-dihydroxy-3-methylpentanoate = (S)-3-methyl-2-oxopentanoate + H2O [RHEA:27694]
